A KEGG organism pathway
Organism: Mycobacterium marseillense (Prokaryotes > Bacteria > Actinomycetota > Mycobacterium)
Genes are placed on KEGG's reference pathway by orthology. The organism may not use every step.

Reaction sequence 1 (genes listed for only part of it)
Step 1: Geranylgeranyl diphosphate => Prephytoene diphosphate. 2 Geranylgeranyl diphosphate <=> Diphosphate + Prephytoene diphosphate (R02065, EC 2.5.1.32). Catalysed by 15-cis-phytoene synthase: CKJ54_17605.
Step 2: Prephytoene diphosphate => 15-cis-Phytoene. Prephytoene diphosphate <=> Diphosphate + 15-cis-Phytoene (R04218, EC 2.5.1.32). Catalysed by 15-cis-phytoene synthase: CKJ54_17605.
Step 3: 15-cis-Phytoene => 15,9'-dicis-Phytofluene. Reaction R09653. No gene is listed for this step.
Step 4: 15,9'-dicis-Phytofluene => 9,15,9'-tricis-zeta-Carotene. Reaction R09654. No gene is listed for this step.
Step 5: 9,15,9'-tricis-zeta-Carotene => 9,9'-dicis-zeta-Carotene. Reaction R09655. No gene is listed for this step.
Step 6: 9,9'-dicis-zeta-Carotene => 7,9,9'-tricis-Neurosporene. Reaction R09656. No gene is listed for this step.
Step 7: 7,9,9'-tricis-Neurosporene => 7,9,7',9'-tetracis-Lycopene. Reaction R09658. No gene is listed for this step.
Step 8: 7,9,7',9'-tetracis-Lycopene => Lycopene. Reaction R07512. No gene is listed for this step.
Step 9: From the product of step 2: 15-cis-Phytoene => all-trans-Phytofluene. 15-cis-Phytoene + Acceptor <=> all-trans-Phytofluene + Reduced acceptor (R09692, EC 1.3.99.28, 1.3.99.29, 1.3.99.31). Catalysed by phytoene desaturase: CKJ54_17600.
Step 10: all-trans-Phytofluene => all-trans-zeta-Carotene. all-trans-Phytofluene + Acceptor <=> all-trans-zeta-Carotene + Reduced acceptor (R04787, EC 1.3.99.28, 1.3.99.29, 1.3.99.31). Catalysed by phytoene desaturase: CKJ54_17600.
Step 11: all-trans-zeta-Carotene => all-trans-Neurosporene. all-trans-zeta-Carotene + Reduced acceptor + Oxygen <=> all-trans-Neurosporene + 2 H2O + Acceptor (R04798, EC 1.3.99.26, 1.3.99.28, 1.3.99.31). Catalysed by phytoene desaturase: CKJ54_17600.
Step 12: all-trans-Neurosporene => Lycopene. all-trans-Neurosporene + Reduced acceptor + Oxygen <=> Lycopene + Acceptor + 2 H2O (R04800, EC 1.3.99.26, 1.3.99.31). Catalysed by phytoene desaturase: CKJ54_17600.

Further reactions
* Prephytoene diphosphate => 15-cis-Phytoene. Prephytoene diphosphate <=> all-trans-Phytoene + Diphosphate (R07270, EC 2.5.1.32). Catalysed by 15-cis-phytoene synthase: CKJ54_17605.
* gamma-Carotene => Chlorobactene. gamma-Carotene + 2 Acceptor <=> Chlorobactene + 2 Reduced acceptor (R07541, EC 1.3.99.39). Catalysed by carotenoid phi-ring synthase / carotenoid chi-ring synthase: CKJ54_17625.
* beta-Carotene => beta-Isorenieratene. beta-Carotene + 2 Acceptor <=> beta-Isorenieratene + 2 Reduced acceptor (R07857, EC 1.3.99.39). Catalysed by carotenoid phi-ring synthase / carotenoid chi-ring synthase: CKJ54_17625.
* beta-Isorenieratene => Isorenieratene. beta-Isorenieratene + 2 Acceptor <=> Isorenieratene + 2 Reduced acceptor (R07858, EC 1.3.99.39). Catalysed by carotenoid phi-ring synthase / carotenoid chi-ring synthase: CKJ54_17625.

The pathway described above: Carotenoid biosynthesis - Mycobacterium marseillense
KEGG pathway mmal00906
Class: Metabolism > Metabolism of terpenoids and polyketides

Modules complete in this genome
* Lycopene biosynthesis, geranylgeranyl-PP => lycopene (M00097)
